One subsystem of EMBL GEMs Wenxinia saemankumensis DSM 100565, a genome-scale metabolic model of Wenxinia saemankumensis DSM 100565: 18 reactions and 15 genes.
The model file names no subsystems; reactions are grouped by the subsystem or pathway that their identifiers have in BiGG, VMH, KEGG or MetaCyc, so a group may be only a fragment of its pathway.

1. Homoserine O trans acetylase, EC 2.3.1.31
   Acetyl-CoA + L-Homoserine <=> CoA + O Acetyl L homoserine  (cytosol)
   Genes: WP_073330662.1 or WP_073333584.1

2. O acetylhomoserine  thiol  lyase, EC 2.5.1.49
   Hydrogen sulfide + O Acetyl L homoserine => Acetate + H+ + L-Homocysteine  (cytosol)
   Genes: WP_073327334.1 or WP_073330662.1

3. Adenosylhomocysteinase, EC 3.3.1.1
   S-Adenosyl-L-homocysteine + H2O <=> Adenosine + L-Homocysteine  (cytosol)
   Genes: WP_073331407.1

4. Methionine synthase, EC 2.1.1.13
   5-Methyltetrahydrofolate + L-Homocysteine => H+ + L-Methionine + 5,6,7,8-Tetrahydrofolate  (cytosol)
   Genes: WP_073326358.1 or WP_073333253.1

5. Methionine adenosyltransferase, EC 2.5.1.6
   ATP + H2O + L-Methionine => S-Adenosyl-L-methionine + Phosphate + Diphosphate  (cytosol)
   Genes: WP_073328905.1

6. Cytosine 5 methyltransferase, EC 2.1.1.37
   S-Adenosyl-L-methionine + Cytosine <=> S-Adenosyl-L-homocysteine + H+ + 5-Methylcytosine  (cytosol)

7. Methionine g lyase, EC 4.4.1.11
   H2O + L-Methionine => 2-Oxobutanoate + Ammonium + Methanethiol  (cytosol)
   Genes: WP_073327334.1

8. Methionine oxidation (spontaneous)
   Hydrogen peroxide + L-Methionine => H2O + L-Methionine Sulfoxide  (cytosol)
   Genes: none (spontaneous)

9. L-methionine-S-oxide reductase, EC 1.8.4.14
   L-Methionine Sulfoxide + Reduced thioredoxin => H2O + L-Methionine + Oxidized thioredoxin  (cytosol)
   Genes: WP_073326243.1

10. Methionine oxidation 2 (spontaneous)
   Hydrogen peroxide + L-Methionine => H2O + L-methionine-R-sulfoxide  (cytosol)
   Genes: none (spontaneous)

11. L-methionine-R-sulfoxide reductase, EC 1.8.4.14
   L-methionine-R-sulfoxide + Reduced thioredoxin => H2O + L-Methionine + Oxidized thioredoxin  (cytosol)
   Genes: WP_083601151.1 or (WP_073325758.1 and WP_073331080.1) or (WP_073325758.1 and WP_073331378.1) or (WP_073331080.1 and WP_083601151.1) or (WP_073331378.1 and WP_083601151.1)

12. Metb1, EC 2.5.1.48
   L-Cysteine + O Acetyl L homoserine => Acetate + L-Cystathionine + H+  (cytosol)
   Genes: WP_073327334.1

13. Cystathionine g lyase, EC 4.4.1.1
   L-Cystathionine + H2O => 2-Oxobutanoate + L-Cysteine + Ammonium  (cytosol)
   Genes: WP_073327334.1

14. O-succinylhomoserine lyase (L-cysteine), EC 2.5.1.48
   L-Cysteine + O-Succinyl-L-homoserine => L-Cystathionine + H+ + Succinate  (cytosol)
   Genes: WP_073327334.1 or WP_073330662.1 or (WP_073326961.1 and WP_073330980.1)

15. Cystathionine b-lyase, EC 4.4.1.8
   L-Cystathionine + H2O => L-Homocysteine + Ammonium + Pyruvate  (cytosol)
   Genes: WP_073327334.1 or WP_073329357.1 or WP_073330662.1

16. Homoserine O-succinyltransferase, EC 2.3.1.46
   L-Homoserine + Succinyl-CoA => CoA + O-Succinyl-L-homoserine  (cytosol)
   Genes: WP_073333584.1

17. O-succinylhomoserine lyase (H2S), EC 2.5.1.48
   Hydrogen sulfide + O-Succinyl-L-homoserine => H+ + L-Homocysteine + Succinate  (cytosol)
   Genes: WP_073327334.1 or WP_073330662.1

18. O succinylhomoserine lyase  elimination   reversible, EC 4.2.99.9
   H2O + O-Succinyl-L-homoserine => 2-Oxobutanoate + H+ + Ammonium + Succinate  (cytosol)
   Genes: WP_073327334.1 or (WP_073326961.1 and WP_073330980.1)

Subsystem: Methionine Metabolism